Citric Acid Cycle in Dokdonia pacifica DSM 25597
Subsystem of EMBL GEMs Dokdonia pacifica DSM 25597, a genome-scale metabolic model of Dokdonia pacifica DSM 25597. It holds 9 reactions and 12 genes.
The model file names no subsystems; reactions are grouped by the subsystem or pathway that their identifiers have in BiGG, VMH, KEGG or MetaCyc, so a group may be only a fragment of its pathway.

1. Oxoglutarate dehydrogenase (dihydrolipoamide S-succinyltransferase), EC 2.3.1.61
   CoA + S Succinyldihydrolipoamide → Succinyl-CoA + Dihydrolipoamide  (cytosol)
   Genes: WP_089371626.1 or WP_089372064.1

2. Succinyl-CoA synthetase (ADP-forming), EC 6.2.1.5
   ATP + CoA + Succinate ⇌ ADP + Phosphate + Succinyl-CoA  (cytosol)
   Genes: WP_089370907.1 and WP_089372985.1

3. Fumarase, EC 4.2.1.2
   Fumarate + H2O ⇌ L-Malate  (cytosol)
   Genes: WP_089373504.1

4. Malate dehydrogenase, EC 1.1.1.37
   L-Malate + NAD+ ⇌ H+ + NADH + Oxaloacetate  (cytosol)
   Genes: WP_089372673.1

5. Citrate synthase, EC 2.3.3.3
   Acetyl-CoA + H2O + Oxaloacetate → Citrate + CoA + H+  (cytosol)
   Genes: WP_089373222.1

6. Aconitase, EC 4.2.1.3
   Citrate ⇌ Isocitrate  (cytosol)
   Genes: WP_089371033.1

7. Isocitrate dehydrogenase (NADP), EC 1.1.1.42
   Isocitrate + NADP+ ⇌ 2-Oxoglutarate + CO2 + NADPH  (cytosol)
   Genes: WP_089371437.1

8. 2-Oxogluterate dehydrogenase, EC 2.3.1.61
   2-Oxoglutarate + CoA + NAD+ → CO2 + NADH + Succinyl-CoA  (cytosol)
   Genes: WP_089371736.1 and WP_089372063.1 and WP_089372064.1

9. 2 oxoglutarate decarboxylase, EC 4.1.1.71
   2-Oxoglutarate + H+ → CO2 + Succinic semialdehyde  (cytosol)
   Genes: WP_089371417.1